Protoheme biosynthesis in Sphingorhabdus profundilacus

Class: Porphyrin-containing compound metabolism. Proteins placed by automatic annotation (unreviewed entries).

Sub-pathway: protoheme from protoporphyrin-IX
Step 1 of 1: protoporphyrin ferrochelatase (EC 4.98.1.1); coproporphyrin ferrochelatase (EC 4.99.1.9). Genes: hemH (EUU23_00790, A0A6I4LS58)
  heme b + 2 H(+) = protoporphyrin IX + Fe(2+) [RHEA:22584]
  Fe-coproporphyrin III + 2 H(+) = coproporphyrin III + Fe(2+) [RHEA:49572]
